Myo-inositol biosynthesis in Polioptila caerulea

Class: Polyol metabolism. Proteins placed by automatic annotation (unreviewed entries).

Sub-pathway: myo-inositol from D-glucose 6-phosphate
Step 1 of 2: inositol-3-phosphate synthase (EC 5.5.1.4). Genes: Isyna1a (POLCAE_R14691, A0A7K5ENG4)
  D-glucose 6-phosphate = 1D-myo-inositol 3-phosphate [RHEA:10716]
Step 2 of 2: inositol-phosphate phosphatase (EC 3.1.3.25). Genes: Impa2 (POLCAE_R11929, A0A7K5EVA9)
  a myo-inositol phosphate + H2O = myo-inositol + phosphate [RHEA:24056]

Not placed at a step:
Other members. Genes: Impa1 (POLCAE_R04938, A0A7K5EV73)
